EMBL GEMs Ketogulonicigenium robustum SPU B003, a genome-scale metabolic model of Ketogulonicigenium robustum SPU B003: subsystems with one or two reactions
The model file names no subsystems; reactions are grouped by the subsystem or pathway that their identifiers have in BiGG, VMH, KEGG or MetaCyc, so a group may be only a fragment of its pathway.

Benzoate degradation
- CoA + 3-Oxoadipyl-CoA → Acetyl-CoA + Succinyl-CoA in the cytosol. 3-oxoadipyl-CoA thiolase (EC 2.3.1.174), encoded by WP_085786705.1.

Tyrosine metabolism
- H2O + NAD+ + 2-Hydroxy-5-carboxymethylmuconate-Semialdehyde → 2 H+ + NADH + 5-Carboxymethyl-2-hydroxymuconate in the cytosol. 4 carboxy 2 hydroxymuconate 6 semialdehyde dehydrogenase (EC 1.2.1.60), no gene assigned.
- 2-Hydroxyhepta-2-4-dienedioate ⇌ 2-Oxohept-3-ene-1,7-dioate in the cytosol. 2-hydroxyhepta-2,4-diene-1,7-dioate isomerase, encoded by WP_085786308.1 or WP_085787470.1.

Carbohydrate Metabolism
- (S)-2-Acetolactate + H+ → CO2 + R Acetoin in the cytosol. Acetolactate decarboxylase (EC 4.1.1.5), no gene assigned.

Riboflavin metabolism
- FMN + H2O → Phosphate + Riboflavin in the cytosol. ACP1 FMN (EC 3.1.3.2), encoded by WP_085785885.1.

Nucleotides
- DAMP + DATP ⇌ 2 DADP in the cytosol. Adenylate kinase (d form), encoded by WP_085786915.1.
- ATP + H+ + Sulfate → Adenosine 5'-phosphosulfate + Diphosphate in the cytosol. Sulfate adenylyltransferase (EC 2.7.7.4), encoded by WP_085786861.1 and WP_085786862.1.

Purine metabolism (De novo)
- 5-amino-1-(5-phospho-D-ribosyl)imidazole + ATP + CO2 + H2O → 5-amino-1-(5-phospho-D-ribosyl)imidazole-4-carboxylate + ADP + 2 H+ + Phosphate in the cytosol. Phosphoribosylaminoimidazole carboxylase  ATP dependent, encoded by WP_085785690.1 and WP_085785691.1.

Stickland Reaction
- 2-Oxoglutarate + D-Alanine ⇌ D-Glutamate + Pyruvate in the cytosol. D-alanine transaminase (EC 2.6.1.21), encoded by WP_085785280.1.

Glycerolipid metabolism
- D-Glyceraldehyde + H+ + NADPH → Glycerol + NADP+ in the cytosol. Alcohol dehydrogenase  glycerol  NADP (EC 1.1.1.72), encoded by WP_085787185.1.
- ATP + Dihydroxyacetone → ADP + Dihydroxyacetone phosphate + H+ in the cytosol. Dihydroxyacetone kinase (EC 2.7.1.29), encoded by WP_085786679.1.

ATP-driven transport
- ATP [cytosol] + H2O [cytosol] + L-Arginine [extracellular space] → ADP [cytosol] + L-Arginine [cytosol] + H+ [cytosol] + Phosphate [cytosol]. L-arginine transport via ABC system (EC 3.6.3.21), encoded by WP_085785535.1 and WP_085785536.1 and WP_085785537.1 and WP_085785538.1.
- ATP [cytosol] + H2O [cytosol] + L-Lysine [extracellular space] → ADP [cytosol] + H+ [cytosol] + L-Lysine [cytosol] + Phosphate [cytosol]. L-lysine transport via ABC system (EC 3.6.3.21), encoded by WP_085785535.1 and WP_085785536.1 and WP_085785537.1 and WP_085785538.1.

Starch and sucrose metabolism
- H2O + Cellobiose → 2 D-Glucose in the cytosol. Beta-glucosidase (EC 3.2.1.74), encoded by WP_085787416.1.
- H2O + Maltose → 2 D-Glucose in the cytosol. Alpha glucosidase (EC 3.2.1.20), encoded by WP_085785474.1 or WP_085786112.1.

Aromatic Compound degradation
- CoA + 4 H+ + O-Succinylbenzoyl-CoA ⇌ Succinyl-CoA + Benzoyl-CoA in the cytosol. Benzoylsuccinyl-CoA thiolase, no gene assigned.
- 4 H+ + Succinyl-CoA + Benzoate ⇌ Succinate + Benzoyl-CoA in the cytosol. Succinyl:benzoate CoA transferase, no gene assigned.

Aromatic Compounds Degradation, Toluene Pathway
- O2 + Catechol → 2-Hydroxymuconate semialdehyde in the cytosol. Catechol 2 3 dioxygenase (EC 1.13.11.2), no gene assigned.
- H2O + 2-Hydroxymuconate semialdehyde → Formate + 2 H+ + 2-Oxopent-4-enoate in the cytosol. 2 hydroxymuconic semi aldehyde (EC 3.7.1.9), encoded by WP_085786567.1.

Cellulose Metabolism
- 2 H2O + Cellulose (n=6 repeating units) → 3 Cellobiose in the cytosol. Celluase, no gene assigned.

Other Amino Acid Metabolism
- D-Alanine + H2O + O2 → Hydrogen peroxide + Ammonium + Pyruvate in the cytosol. D amino acid oxidase (EC 1.4.3.3), encoded by WP_085786612.1.
- L-Alanine + Reduced glutathione → Cys-Gly + 5 L Glutamyl L alanine in the cytosol. G glutamyltransferase (EC 2.3.2.2), encoded by WP_085785332.1.

Secondary transporters
- 2-Dehydro-3-deoxy-D-gluconate [extracellular space] + H+ [extracellular space] ⇌ 2-Dehydro-3-deoxy-D-gluconate [cytosol] + H+ [cytosol]. 2-dehydro-3-deoxy-D-gluconate transport via proton symport, reversible, no gene assigned.

Fatty Acid Degradation
- ATP + CoA + Tetradecanoate (n-C14:0) → AMP + Diphosphate + Tetradecanoyl-CoA (n-C14:0CoA) in the cytosol. Fatty acid  CoA ligase  tetradecanoate, encoded by WP_085786462.1.

Glycolysis
- FAD [cytosol] + D-Gluconate [periplasm] ⇌ FADH2 [cytosol] + 2-Dehydro-D-gluconate [periplasm]. GADktpp (EC 1.1.99.3), encoded by WP_085785254.1 and WP_085786713.1.

One carbon pool by folate
- 5,6,7,8-Tetrahydrofolate + S Aminomethyldihydrolipoylprotein → 5,10-Methylenetetrahydrofolate + Ammonium + Dihydrolipolprotein in the cytosol. Glycine cleavage complex (EC 2.1.2.10), no gene assigned.

Membrane Metabolism
- 5 L Glutamyl L alanine → L-Alanine + 5-Oxoproline in the cytosol. GGLUCT2, no gene assigned.

Central Metabolism
- H+ + NADPH + Succinic semialdehyde ⇌ Gamma-hydroxybutyrate + NADP+ in the cytosol. Gamma-hydroxybutyrate dehydrogenase (NADPH) (EC 1.1.1.-, 1.1.1.), encoded by WP_085785458.1.
- ATP + Phosphate + Pyruvate → AMP + H+ + Phosphoenolpyruvate + Diphosphate in the cytosol. Pyruvate,phosphate dikinase. (EC 2.7.9.1), encoded by WP_085787229.1.

Glutamate metabolism
- ATP + L-Glutamate + Ammonium → ADP + L-Glutamine + H+ + Phosphate in the cytosol. Glutamine synthetase (EC 6.3.1.2), encoded by WP_085785534.1 or WP_085786628.1.
- 2-Oxoglutarate + L-Glutamine + H+ + NADPH → 2 L-Glutamate + NADP+ in the cytosol. Glutamate synthase (NADPH) (EC 1.4.1.13), encoded by WP_085786831.1 and WP_085786833.1.

Glucan Metabolism
- 3 H2O + Beta-1,3/1,4-glucan (Barley, n=4, Glc beta1->3,4 Glc) → 4 D-Glucose in the cytosol. Glucan hydrolysis by beta-1,4- and beta-1,3 glucosidase, encoded by WP_085787416.1.
- 5 H2O + Beta-1,3/1,4-glucan (Barley, n=6, Glc beta1->3,4 Glc) → 6 D-Glucose in the cytosol. Glucan hydrolysis by beta-1,4- and beta-1,3 glucosidase, encoded by WP_085787416.1.

Glyoxylate Metabolism
- Glyoxylate + H+ + NADH → Glycolate + NAD+ in the cytosol. Glycolate dehydrogenase (NAD) (EC 1.1.1.79), encoded by WP_085785458.1 or WP_085785603.1 or WP_085787469.1.
- Glyoxylate + H+ + NADPH → Glycolate + NADP+ in the cytosol. Glycolate dehydrogenase (NADP) (EC 1.1.1.79), encoded by WP_085785603.1 or WP_085787469.1.

Glyoxylate and dicarboxylate metabolism
- Glycine + H2O + O2 → Glyoxylate + Hydrogen peroxide + Ammonium in the cytosol. Glycine oxidase (EC 1.4.3.19, 1.4.3.3), encoded by WP_085786612.1.

Calvin cycle/Pentose phosphate pathway
- (R)-S-Lactoylglutathione ⇌ Reduced glutathione + Methylglyoxal in the cytosol. Glyoxalase I; Ni-dependent (EC 4.4.1.5), encoded by WP_085785883.1.

Purine metabolism
- Guanosine + H2O → Guanine + D-Ribose in the cytosol. Gnnuc (EC 3.2.2.8), encoded by WP_085785868.1.

Glutathione metabolism
- Reduced glutathione + H2O → Cys-Gly + L-Glutamate in the cytosol. Glutathione hydralase (periplasmic) (EC 3.4.19, 3.4.19.13), encoded by WP_085787440.1.
- ATP + 2 H2O + 5-Oxoproline → ADP + L-Glutamate + H+ + Phosphate in the cytosol. 5-Oxoproline amidohydrolase (ATP-hydrolysing) (ir) (EC 3.5.2.9), encoded by WP_085786667.1 or WP_085786668.1.

Channel-type facilitator
- Potassium [cytosol] + H+ [extracellular space] → H+ [cytosol] + Potassium [extracellular space]. Potassium transport out via proton antiport, encoded by WP_085785717.1 or WP_085787546.1 or WP_085787547.1 or WP_085787549.1 or WP_085787550.1 or WP_085787591.1.

Laminarine Metabolism
- H2O + Laminaribiose → 2 D-Glucose in the cytosol. Laminaribiase, encoded by WP_085787416.1.

Photosynthesis
- H+ + NADPH + 0.5 O2 → H2O + NADP+ in the cytosol. Mehler reaction (EC 1.6.3.2), encoded by WP_085786884.1.

Inositol phosphate metabolism
- D-Glucose 6-phosphate → 1D-myo-Inositol 1-phosphate in the cytosol. Myo Inositol 1 phosphate synthase (EC 5.5.1.4), no gene assigned.

1 2 Propanediol Catabolism
- CoA + NAD+ + Propanal ⇌ H+ + NADH + Propanoyl-CoA in the cytosol. Methylmalonate-semialdehyde dehydrogenase (propanol) (EC 1.2.1.87), encoded by WP_085786040.1.

Inositol Metabolism
- CoA + Malonate semialdehyde + NAD+ → Acetyl-CoA + CO2 + NADH in the cytosol. Methylmalonate-semialdehyde dehydrogenase (malonic semialdehyde) (EC 1.2.1.27), encoded by WP_085786040.1.

Redox Metabolism
- NADP+ + 2 Mycothiol (reduced) ⇌ H+ + NADPH + Mycothiol (oxidized - dimer) in the cytosol. MYCTR, no gene assigned.
- Oxidized glutathione + 2 Mycothiol (reduced) ⇌ 2 Reduced glutathione + Mycothiol (oxidized - dimer) in the cytosol. MYCTR2, no gene assigned.

Other
- H+ + Ammonia ⇌ Ammonium in the cytosol. Ammomnium proton dissociation, spontaneous (no gene).

NAD Metabolism
- H2O + NMN → Phosphate + N Ribosylnicotinamide C11H15N2O5 in the cytosol. Nicotinamide ribonucleotide phosphohydrolase (EC 3.1.3.5), encoded by WP_085785885.1.
- Phosphate + N Ribosylnicotinamide C11H15N2O5 ⇌ H+ + Nicotinamide + Alpha-D-Ribose 1-phosphate in the cytosol. Purine nucleoside phosphorylase (EC 2.4.2.1), encoded by WP_085785616.1.

Biomass and maintenance functions
- ATP + H2O → ADP + H+ + Phosphate in the cytosol. Nucleoside-triphosphatase (ATP) (EC 3.6.4.9), encoded by WP_085786531.1 or WP_085787124.1.
- ATP + H2O → ADP + H+ + Phosphate in the cytosol. ATP maintenance requirement (EC 3.6.1.15, 3.6.1.3, 3.6.1.5), spontaneous (no gene).

Nitrite metabolism
- Nitrate + Reduced thioredoxin → H2O + Nitrite + Oxidized thioredoxin in the cytosol. NTRARz, encoded by WP_085787206.1.

ORN transport
- ATP [cytosol] + H2O [cytosol] + Ornithine [extracellular space] → ADP [cytosol] + H+ [cytosol] + Ornithine [cytosol] + Phosphate [cytosol]. Ornithine transport via ABC system (EC 3.6.3.21), encoded by WP_085785535.1 and WP_085785536.1 and WP_085785537.1 and WP_085785538.1.

Gluconeogenesis
- H+ + Pyruvate + Lipoamide → CO2 + S-Acetyldihydrolipoamide in the cytosol. Pyruvate dehydrogenase (lipoamide) (EC 1.2.4.1), encoded by WP_085786376.1.
- CoA + S-Acetyldihydrolipoamide ⇌ Acetyl-CoA + Dihydrolipoamide in the cytosol. Pyruvate dehydrogenase (dihydrolipoamide) reversible (EC 2.3.1.12), no gene assigned.

Respiration
- ATP + Diphosphate → ADP + Inorganic triphosphate in the cytosol. Polyphosphate kinase, encoded by WP_085787215.1.

Pentose and glucuronate interconversions
- H+ [extracellular space] + Ribitol [extracellular space] → H+ [cytosol] + Ribitol [cytosol]. Ribitol transport in via proton symporter, no gene assigned.
- NAD+ + Ribitol ⇌ H+ + NADH + D-Ribulose in the cytosol. Ribitol dehydrogenase (EC 1.1.1.56), encoded by WP_085787259.1.

Cofactor Metabolism
- Fe2+ + Sirohydrochlorin 2 → 2 H+ + Siroheme in the cytosol. SHCHF2, encoded by WP_085785315.1.

Alanine, aspartate and glutamate metabolism
- Pyruvate + L-Serine ⇌ L-Alanine + Hydroxypyruvate in the cytosol. Serine-pyruvate aminotransferase (EC 2.6.1.51), encoded by WP_085786587.1.

Oxidoreduction of electron transfer metabolites
- H+ + NADPH + Succinyl-CoA ⇌ CoA + NADP+ + Succinic semialdehyde in the cytosol. Succinyl-coA reductase (NADPH) (EC 1.2.1.76), encoded by WP_085785146.1.

SUCC transport
- ATP [cytosol] + H2O [cytosol] + Succinate [extracellular space] → ADP [cytosol] + H+ [cytosol] + Phosphate [cytosol] + Succinate [cytosol]. Succinate transport via ABC system, encoded by WP_085785488.1.

Sulfur metabolism
- 8 H+ + Sulfite + 3 Ferredoxin (reduced form 4:2) → 3 H2O + Hydrogen sulfide + 3 Ferredoxin (oxidized form 4:2) in the cytosol. Sulfite reductase (ferredoxin dependent), no gene assigned.

Cofactor and Prosthetic Group Metabolism
- Hydrogen peroxide + Reduced thioredoxin → 2 H2O + Oxidized thioredoxin in the cytosol. Hydrogen peroxide reductase (thioredoxin) (EC 1.11.1.16), encoded by (WP_085785249.1 and WP_085786380.1) or (WP_085786081.1 and WP_085786380.1) or (WP_085786380.1 and WP_085787071.1).

Pyrimidine metabolism
- DUMP + H+ + 5,10-Methylenetetrahydrofolate + NADPH → DTMP + NADP+ + 5,6,7,8-Tetrahydrofolate in the cytosol. Thymidylate synthase (FAD dependent) (EC 2.1.1.148), encoded by WP_085786433.1.

Tryptophan metabolism
- 2-Oxoglutarate + L-Tryptophan ⇌ L-Glutamate + Indolepyruvate in the cytosol. Tryptophan transaminase (EC 2.6.1.27), encoded by WP_085785363.1 or WP_085785462.1 or WP_085785805.1.

UREA CYCLE
- 2 H+ + H2O + Urea → CO2 + 2 Ammonium in the cytosol. Urease (EC 3.5.1.5), encoded by WP_085785635.1 and WP_085785636.1 and WP_085785637.1.

Xylan Metabolism
- 2 H2O + Xylotriose ⇌ 3 D-Xylose in the cytosol. Exo-xylosidase, encoded by WP_085787416.1.
- H2O + Xylobiose ⇌ 2 D-Xylose in the cytosol. Exo-xylosidase, encoded by WP_085787416.1.